One subsystem of AGORA2 Halococcus morrhuae DSM1307, a genome-scale metabolic model of Halococcus morrhuae DSM1307, version 2.01: 19 reactions and 26 genes.
Reactions are grouped by the subsystem they have in other AGORA2 strains.

1. ATP phosphoribosyltransferase, EC 2.4.2.17
   ATP + 5-Phospho-alpha-D-ribose 1-diphosphate => Diphosphate + 1-(5-Phosphoribosyl)-ATP  (cytoplasm)
   Genes: g.224181.CDS.2468
   MetaNetX MNXR68424

2. phosphoribosyl-ATP pyrophosphatase, EC 3.6.1.31
   H2O + 1-(5-Phosphoribosyl)-ATP => H+ + Diphosphate + 1-(5-Phosphoribosyl)-AMP  (cytoplasm)
   Genes: g.224181.CDS.1092 and g.224181.CDS.519
   MetaNetX MNXR4426

3. phosphoribosyl-AMP cyclohydrolase, EC 3.5.4.19
   H2O + 1-(5-Phosphoribosyl)-AMP => 1-(5-Phosphoribosyl)-5-[(5-phosphoribosylamino)methylideneamino]imidazole-4-carboxamide  (cytoplasm)
   Genes: g.224181.CDS.1092 and g.224181.CDS.519
   MetaNetX MNXR4424

4. 1-(5-phosphoribosyl)-5-[(5-phosphoribosylamino)methylideneamino)imidazole-4-carboxamide isomerase, EC 5.3.1.16
   1-(5-Phosphoribosyl)-5-[(5-phosphoribosylamino)methylideneamino]imidazole-4-carboxamide <=> 5-[(5-phospho-1-deoxyribulos-1-ylamino)methylideneamino]-1-(5-phosphoribosyl)imidazole-4-carboxamide  (cytoplasm)
   Genes: g.224181.CDS.848
   MetaNetX MNXR4439

5. Imidazole-glycerol-3-phosphate synthase, EC 2.4.2.-
   L-glutamine + 5-[(5-phospho-1-deoxyribulos-1-ylamino)methylideneamino]-1-(5-phosphoribosyl)imidazole-4-carboxamide => 5-Amino-1-(5-Phospho-D-ribosyl)imidazole-4-carboxamide + D-erythro-1-(Imidazol-4-yl)glycerol 3-phosphate + L-glutamate + H+  (cytoplasm)
   Genes: g.224181.CDS.171 and g.224181.CDS.2761
   MetaNetX MNXR31741

6. imidazoleglycerol-phosphate dehydratase, EC 4.2.1.19
   D-erythro-1-(Imidazol-4-yl)glycerol 3-phosphate => H2O + 3-(Imidazol-4-yl)-2-oxopropyl phosphate  (cytoplasm)
   Genes: g.224181.CDS.293
   MetaNetX MNXR3090

7. Histidinol-phosphate aminotransferase (EC 2.6.1.9)
   2-Oxoglutarate + L-Histidinol phosphate <=> L-glutamate + 3-(Imidazol-4-yl)-2-oxopropyl phosphate  (cytoplasm)
   Genes: g.224181.CDS.1263 and g.224181.CDS.1263
   MetaNetX MNXR31722

8. histidinol-phosphatase, EC 3.1.3.15
   H2O + L-Histidinol phosphate => L-Histidinol + phosphate  (cytoplasm)
   Genes: g.224181.CDS.2373
   MetaNetX MNXR2969

9. histidinol dehydrogenase, EC 1.1.1.23
   H2O + L-Histidinol + 2 NAD+ => 3 H+ + L-histidine + 2 NADH  (cytoplasm)
   Genes: g.224181.CDS.2173
   MetaNetX MNXR2968

10. Histidase, EC 4.3.1.3
   L-histidine => Ammonium + Urocanate  (cytoplasm)
   Genes: g.224181.CDS.1479
   MetaNetX MNXR83116

11. Urocanase, EC 4.2.1.49
   H2O + Urocanate => 4-Imidazolone-5-propanoate  (cytoplasm)
   Genes: g.224181.CDS.1025 or g.224181.CDS.1443
   KEGG R02914; MetaNetX MNXR105150

12. Imidazolonepropionase, EC 3.5.2.7
   4-Imidazolone-5-propanoate + H2O => N-Formimidoyl-L-glutamate + H+  (cytoplasm)
   Genes: g.224181.CDS.1208 or g.224181.CDS.1278 or g.224181.CDS.2528
   Rhea 23663; KEGG R02288; MetaNetX MNXR100896

13. formimidoylglutamase, EC 3.5.3.8
   N-Formimidoyl-L-glutamate + H2O + H+ => Formamide + L-glutamate  (cytoplasm)
   Genes: g.224181.CDS.1125 or g.224181.CDS.1274
   MetaNetX MNXR33152

14. N-Formimino-L-glutamate iminohydrolase, EC 3.5.3.8
   N-Formimidoyl-L-glutamate + H2O + H+ <=> N-Formyl-L-glutamate + Ammonium  (cytoplasm)
   Genes: g.224181.CDS.584
   MetaNetX MNXR93753

15. Histidine Decarboxylase, EC 4.1.1.22, 4.1.1.28
   H+ + L-histidine => CO2 + Histamine  (cytoplasm)
   Genes: g.224181.CDS.71
   Rhea 20843; KEGG R01167; MetaNetX MNXR100581

16. L-histidinol:NAD+ oxidoreductase
   L-Histidinol + NAD+ <=> H+ + L-Histidinal + NADH  (cytoplasm)
   Genes: g.224181.CDS.2173 or g.224181.CDS.2173
   MetaNetX MNXR58251

17. L-histidinal:NAD+ oxidoreductase
   H2O + L-Histidinal + NAD+ => 2 H+ + L-histidine + NADH  (cytoplasm)
   Genes: g.224181.CDS.2173 or g.224181.CDS.2173
   MetaNetX MNXR59227

18. Imidazole Acetaldeyde Dehydrogenase, EC 1.2.1.3
   H2O + imidazole-4-acetaldehyde + NAD+ => 2 H+ + imidazol-4-ylacetate + NADH  (cytoplasm)
   Genes: g.224181.CDS.280 or g.224181.CDS.404 or g.224181.CDS.2048 or g.224181.CDS.945 or g.224181.CDS.2191
   Rhea 31062; KEGG R04065; MetaNetX MNXR95745

19. iad[c] amidohydrolase, EC 3.5.1.4
   H2O + Indole-3-acetamide => indole-3-acetate + Ammonium  (cytoplasm)
   Genes: g.224181.CDS.2508
   MetaNetX MNXR81679

Genes: g.224181.CDS.2468, g.224181.CDS.1125, g.224181.CDS.1274, g.224181.CDS.1479, g.224181.CDS.71, g.224181.CDS.2173, g.224181.CDS.2373, g.224181.CDS.1263, g.224181.CDS.171, g.224181.CDS.2761, g.224181.CDS.293, g.224181.CDS.280, g.224181.CDS.404, g.224181.CDS.2048, g.224181.CDS.945, g.224181.CDS.2191, g.224181.CDS.2508, g.224181.CDS.1208, g.224181.CDS.1278, g.224181.CDS.2528, g.224181.CDS.584, g.224181.CDS.1092, g.224181.CDS.519, g.224181.CDS.848, g.224181.CDS.1025, g.224181.CDS.1443

Subsystem: Histidine metabolism